# TM7SF2
Organism: Homo sapiens
Modification: phosphorylation
Evidence: text mining, prediction, high-throughput screens or automatic expansion of pathway diagrams; not curated as such by hand; the effect may be indirect
Protein name: Delta(14)-sterol reductase TM7SF2

Proteins and sites reported downstream:
MAP2K4: Ser80 [Sparser; PMID 16000309]
PTK2: Tyr397 [REACH; PMID 19379779]
TEK: Tyr992 [REACH; PMID 19451274]